One subsystem of Path2Models BMID000000141145, a genome-scale metabolic model of Tetrahymena thermophila (strain SB210): 1 reaction and 1 gene.
The model assigns no subsystems; reactions are grouped by the KEGG pathway of their KEGG reaction, so a group may be only a fragment of its pathway. Arrows are two-way because the pipeline did not curate directions.

- Dimethylallyl diphosphate + polynucleotide <=> diphosphate(3-) + tRNA containing 6-isopentenyladenosine in the intracellular. delta2-isopentenyl-diphosphate:tRNA isopentenyltransferase (EC 2.5.1.75, 2.5.1.8), encoded by TTHERM_00255600.

Subsystem: Zeatin biosynthesis